MapMan bin: protein > synthesis > ribosomal protein > prokaryotic > chloroplast > 50S subunit > L17
Species: Physcomitrium patens
Database: MapMan bin assignment (MapMan 3, cosmoss V1.6)
Identifier: 29.2.1.1.1.2.17
Parent bin: protein > synthesis > ribosomal protein > prokaryotic > chloroplast > 50S subunit

Genes assigned to this bin (4):
- Pp1s37_63V6.1
- Pp1s91_15V6.1
- Pp1s74_265V6.1
- Pp1s91_15V6.2
